AMP biosynthesis via de novo pathway in Streptomonospora alba

Class: Purine metabolism. Proteins placed by automatic annotation (unreviewed entries).

Sub-pathway: AMP from IMP
Step 1 of 2: adenylosuccinate synthase (EC 6.3.4.4). Genes: purA (LP52_22795, A0A0C2J5V1)
  IMP + L-aspartate + GTP = N(6)-(1,2-dicarboxyethyl)-AMP + GDP + phosphate + 2 H(+) [RHEA:15753]
Step 2 of 2: adenylosuccinate lyase (EC 4.3.2.2). Genes: LP52_22785 (A0A0C2FC79)
  (2S)-2-[5-amino-1-(5-phospho-beta-D-ribosyl)imidazole-4-carboxamido]succinate = 5-amino-1-(5-phospho-beta-D-ribosyl)imidazole-4-carboxamide + fumarate [RHEA:23920]
  N(6)-(1,2-dicarboxyethyl)-AMP = fumarate + AMP [RHEA:16853]
